Organism: Musa acuminata
Source: MapMan bin assignment (PLAZA 5.0)

Genes assigned to this bin (4):
Ma04_g03540, Ma10_g09930, Ma08_g03190, Ma04_g10990

MapMan bin: Nutrient uptake > sulfur assimilation > sulfate assimilation > adenosine phosphosulfate kinase (APK)
Identifier: 25.2.1.2
Parent bin: Nutrient uptake > sulfur assimilation > sulfate assimilation
